Phenazine biosynthesis - Cnuibacter physcomitrellae
KEGG pathway cphy00405
Organism: Cnuibacter physcomitrellae (Prokaryotes > Bacteria > Actinomycetota > Cnuibacter)
The steps and any description are KEGG's general ones. This genome's genes are matched to them by orthology.
Class: Metabolism > Biosynthesis of other secondary metabolites

Reactions
  (1R,10aS)-1,4,10,10a-Tetrahydrophenazine-1-carboxylate => (10aS)-10,10a-Dihydrophenazine-1-carboxylate. (1R,10aS)-1,4,10,10a-Tetrahydrophenazine-1-carboxylate + Oxygen <=> (10aS)-10,10a-Dihydrophenazine-1-carboxylate + Hydrogen peroxide (R11491, EC 1.10.3.16). Catalysed by dihydrophenazinedicarboxylate synthase: B5808_16800.
  Chorismate => Anthranilate. Chorismate + L-Glutamine <=> Anthranilate + Pyruvate + L-Glutamate (R00986, EC 4.1.3.27). Catalysed by anthranilate synthase component I: B5808_09275.
  (1R,6R)-1,4,5,5a,6,9-Hexahydrophenazine-1,6-dicarboxylate => (1R,10aS)-1,4,10,10a-Tetrahydrophenazine-1,6-dicarboxylate. (1R,6R)-1,4,5,5a,6,9-Hexahydrophenazine-1,6-dicarboxylate + Oxygen <=> (1R,10aS)-1,4,10,10a-Tetrahydrophenazine-1,6-dicarboxylate + Hydrogen peroxide (R11489, EC 1.10.3.16). Catalysed by dihydrophenazinedicarboxylate synthase: B5808_16800.
  (1R,10aS)-1,4,10,10a-Tetrahydrophenazine-1,6-dicarboxylate => (5aS)-5,5a-Dihydrophenazine-1,6-dicarboxylate. (1R,10aS)-1,4,10,10a-Tetrahydrophenazine-1,6-dicarboxylate + Oxygen <=> (5aS)-5,5a-Dihydrophenazine-1,6-dicarboxylate + Hydrogen peroxide (R11490, EC 1.10.3.16). Catalysed by dihydrophenazinedicarboxylate synthase: B5808_16800.
  (1R)-1,4,5,10-Tetrahydrophenazine-1-carboxylate => 5,10-Dihydrophenazine-1-carboxylate. (1R)-1,4,5,10-Tetrahydrophenazine-1-carboxylate + Oxygen <=> 5,10-Dihydrophenazine-1-carboxylate + Hydrogen peroxide (R11492, EC 1.10.3.16). Catalysed by dihydrophenazinedicarboxylate synthase: B5808_16800.
